# Porphyrin metabolism - Brevundimonas vancanneytii
KEGG pathway bvy00860
Organism: Brevundimonas vancanneytii (Prokaryotes > Bacteria > Alphaproteobacteria > Brevundimonas)
Derived from the reference map by orthology, which does not show that the pathway is active here.
Class: Metabolism > Metabolism of cofactors and vitamins

Heme biosynthesis, plants and bacteria, glutamate => heme (module M00121, partly present):
Step 1: L-Glutamate => L-Glutamyl-tRNA(Glu). tRNA(Glu) + L-Glutamate + ATP <=> L-Glutamyl-tRNA(Glu) + Diphosphate + AMP (R05578, EC 6.1.1.17). Catalysed by glutamyl-tRNA synthetase: gltX_2 (NCTC9239_01436), gltX_3 (NCTC9239_01924).
Step 2: L-Glutamyl-tRNA(Glu) => (S)-4-Amino-5-oxopentanoate. Reaction R04109. No gene is listed for this step.
Step 3: (S)-4-Amino-5-oxopentanoate => 5-Aminolevulinate. Reaction R02272. No gene is listed for this step.
Step 4: 5-Aminolevulinate => Porphobilinogen. 2 5-Aminolevulinate <=> Porphobilinogen + 2 H2O (R00036, EC 4.2.1.24). Catalysed by porphobilinogen synthase: hemB (NCTC9239_01212).
Step 5: Porphobilinogen => Hydroxymethylbilane. 4 Porphobilinogen + H2O <=> Hydroxymethylbilane + 4 Ammonia (R00084, EC 2.5.1.61). Catalysed by hydroxymethylbilane synthase: hemC (NCTC9239_03208).
Step 6: Hydroxymethylbilane => Uroporphyrinogen III. Hydroxymethylbilane <=> Uroporphyrinogen III + H2O (R03165, EC 4.2.1.75). Catalysed by uroporphyrinogen-III synthase: NCTC9239_03209.
Step 7: Uroporphyrinogen III => Coproporphyrinogen III. Uroporphyrinogen III <=> Coproporphyrinogen III + 4 CO2 (R03197, EC 4.1.1.37). Catalysed by uroporphyrinogen decarboxylase: hemE (NCTC9239_03290).
Step 8: Coproporphyrinogen III => Protoporphyrinogen IX. Coproporphyrinogen III + Oxygen <=> Protoporphyrinogen IX + 2 CO2 + 2 H2O (R03220, EC 1.3.3.3). Catalysed by coproporphyrinogen III oxidase: hemF (NCTC9239_00997). Alternatively: Coproporphyrinogen III + 2 S-Adenosyl-L-methionine <=> Protoporphyrinogen IX + 2 CO2 + 2 L-Methionine + 2 5'-Deoxyadenosine (R06895, EC 1.3.98.3). Catalysed by oxygen-independent coproporphyrinogen III oxidase: hemN_1 (NCTC9239_01365).
Step 9: Protoporphyrinogen IX => Protoporphyrin. Protoporphyrinogen IX + 3 Acceptor <=> Protoporphyrin + 3 Reduced acceptor (R12605, EC 1.3.99.-). Catalysed by protoporphyrinogen IX oxidase: NCTC9239_03288.
Step 10: Protoporphyrin => Heme. Protoporphyrin + Fe2+ <=> Heme + 2 H+ (R00310, EC 4.98.1.1). Catalysed by protoporphyrin/coproporphyrin ferrochelatase: hemH (NCTC9239_03289).

Cobalamin biosynthesis, cobyrinate a,c-diamide => cobalamin (module M00122, partly present):
Step 1: Cob(II)yrinate a,c diamide => Adenosyl cobyrinate a,c diamide. 2 ATP + 2 Cob(II)yrinate a,c diamide + [Reduced NADPH---hemoprotein reductase] <=> 2 Triphosphate + 2 Adenosyl cobyrinate a,c diamide + [Oxidized NADPH---hemoprotein reductase] (R12184, EC 2.5.1.17). Catalysed by cob(I)alamin adenosyltransferase: NCTC9239_00184; cob(I)alamin adenosyltransferase: cobO (NCTC9239_00641).
Step 2: Adenosyl cobyrinate a,c diamide => Adenosyl cobyrinate hexaamide. Adenosyl cobyrinate a,c diamide + 4 L-Glutamine + 4 ATP + 4 H2O <=> Adenosyl cobyrinate hexaamide + 4 L-Glutamate + 4 Orthophosphate + 4 ADP (R05225, EC 6.3.5.10). Catalysed by adenosylcobyric acid synthase: cobQ (NCTC9239_00637).
Step 3: Adenosyl cobyrinate hexaamide => Adenosyl cobinamide. ATP + Adenosyl cobyrinate hexaamide + (R)-1-Aminopropan-2-ol <=> ADP + Orthophosphate + Adenosyl cobinamide (R07302, EC 6.3.1.10). Catalysed by cobalamin biosynthesis protein CobC: hisC (NCTC9239_00633); adenosylcobinamide-phosphate synthase: NCTC9239_00636.
Step 4: Adenosyl cobinamide => Adenosyl cobinamide phosphate. Adenosyl cobinamide + ATP <=> Adenosyl cobinamide phosphate + ADP (R05221, EC 2.7.1.156). Catalysed by adenosylcobinamide kinase / adenosylcobinamide-phosphate guanylyltransferase: cobP (NCTC9239_00630). Alternatively: Adenosyl cobinamide + GTP <=> Adenosyl cobinamide phosphate + GDP (R06558, EC 2.7.1.156). Catalysed by adenosylcobinamide kinase / adenosylcobinamide-phosphate guanylyltransferase: cobP.
* Alternative to steps 3-4: Adenosyl cobyrinate hexaamide => Adenosyl cobinamide phosphate. Adenosyl cobyrinate hexaamide + D-1-Aminopropan-2-ol O-phosphate + ATP <=> Adenosyl cobinamide phosphate + ADP + Orthophosphate (R06529, EC 6.3.1.10). Catalysed by cobalamin biosynthesis protein CobC: hisC; adenosylcobinamide-phosphate synthase: NCTC9239_00636.
Step 5: Adenosyl cobinamide phosphate => Adenosine-GDP-cobinamide. Adenosyl cobinamide phosphate + GTP <=> Adenosine-GDP-cobinamide + Diphosphate (R05222, EC 2.7.7.62). Catalysed by adenosylcobinamide kinase / adenosylcobinamide-phosphate guanylyltransferase: cobP.
Step 6: New starting compound: Dimethylbenzimidazole => N1-(5-Phospho-alpha-D-ribosyl)-5,6-dimethylbenzimidazole. Nicotinate D-ribonucleotide + Dimethylbenzimidazole <=> Nicotinate + N1-(5-Phospho-alpha-D-ribosyl)-5,6-dimethylbenzimidazole + H+ (R04148, EC 2.4.2.21). Catalysed by nicotinate-nucleotide--dimethylbenzimidazole phosphoribosyltransferase: cobT_1 (NCTC9239_00638).
Step 7: N1-(5-Phospho-alpha-D-ribosyl)-5,6-dimethylbenzimidazole => alpha-Ribazole. Reaction R04594. No gene is listed for this step.
Step 8: Adenosine-GDP-cobinamide + alpha-Ribazole => Cobamide coenzyme. Cobamide coenzyme + GMP <=> Adenosine-GDP-cobinamide + alpha-Ribazole (R05223, EC 2.7.8.26). Catalysed by adenosylcobinamide-GDP ribazoletransferase: NCTC9239_00639.

Further reactions:
* Hydrogenobyrinate a,c diamide => Cob(II)yrinate a,c diamide. Hydrogenobyrinate a,c diamide + Cobalt ion + ATP + H2O <=> Cob(II)yrinate a,c diamide + Orthophosphate + ADP + H+ (R05227, EC 6.6.1.2). Catalysed by cobaltochelatase CobS: cobS (NCTC9239_01379); cobaltochelatase CobT: cobT_2 (NCTC9239_02909).
* Coproporphyrin III => Fe-coproporphyrin III. Fe-coproporphyrin III + 2 H+ <=> Coproporphyrin III + Fe2+ (R11329, EC 4.99.1.9). Catalysed by protoporphyrin/coproporphyrin ferrochelatase: hemH.
* Glycine => 5-Aminolevulinate. Succinyl-CoA + Glycine <=> 5-Aminolevulinate + CoA + CO2 (R00830, EC 2.3.1.37). Catalysed by 5-aminolevulinate synthase: hemA_1 (NCTC9239_00305), hemA_2 (NCTC9239_01758).
* Cob(I)yrinate a,c diamide => Adenosyl cobyrinate a,c diamide. Cob(I)yrinate a,c diamide + ATP <=> Adenosyl cobyrinate a,c diamide + Triphosphate (R05220, EC 2.5.1.17). Catalysed by cob(I)alamin adenosyltransferase: NCTC9239_00184; cob(I)alamin adenosyltransferase: cobO.
* Uroporphyrinogen I => Coproporphyrinogen I. Uroporphyrinogen I <=> Coproporphyrinogen I + 4 CO2 (R04972, EC 4.1.1.37). Catalysed by uroporphyrinogen decarboxylase: hemE.
* Fe2+ => Fe3+. Oxygen + 4 Fe2+ + 4 H+ <=> 4 Fe3+ + 2 H2O (R00078, EC 1.16.3.1). Catalysed by bacterioferritin: bfr (NCTC9239_00886).
* Heme => Heme O. Heme + H2O + trans,trans-Farnesyl diphosphate <=> Heme O + Diphosphate (R07411, EC 2.5.1.141). Catalysed by heme o synthase: ctaB (NCTC9239_00532).
* Heme O => Heme A. Heme O + H2O + 2 Acceptor <=> Heme A + 2 Reduced acceptor (R07412, EC 1.17.99.9). Catalysed by heme a synthase: ctaA (NCTC9239_01378).
* Cob(I)alamin => Cobamide coenzyme. ATP + Cob(I)alamin <=> Triphosphate + Cobamide coenzyme (R01492, EC 2.5.1.17). Catalysed by cob(I)alamin adenosyltransferase: NCTC9239_00184; cob(I)alamin adenosyltransferase: cobO.
* Cobinamide => Adenosyl cobinamide. ATP + Cobinamide <=> Triphosphate + Adenosyl cobinamide (R07268, EC 2.5.1.17). Catalysed by cob(I)alamin adenosyltransferase: NCTC9239_00184; cob(I)alamin adenosyltransferase: cobO.
